# Protein export - Leucobacter sp. HNU
KEGG pathway leuc03060
Organism: Leucobacter sp. HNU (Prokaryotes > Bacteria > Actinomycetota > Leucobacter)
Genes are placed on KEGG's reference pathway by orthology. The organism may not use every step.
Only part of this genome's gene assignments is listed here.
Class: Genetic Information Processing > Folding, sorting and degradation

Genes:
- ffs (AB3K78_12410): signal recognition particle 4.5S RNA [K01983]
- secE (AB3K78_15855): preprotein translocase subunit SecE [K03073]
- secF (AB3K78_06435): preprotein translocase subunit SecF [K03074]
- secG (AB3K78_05885): preprotein translocase subunit SecG [K03075]
- secY (AB3K78_10610): preprotein translocase subunit SecY [K03076]
- lspA (AB3K78_04525): signal peptidase II [K03101; EC 3.4.23.36]
- ffh (AB3K78_04075): signal recognition particle subunit SRP54 [K03106; EC 3.6.5.4]
- ftsY (AB3K78_04050): fused signal recognition particle receptor [K03110]
- tatA (AB3K78_11895): sec-independent protein translocase protein TatA [K03116]
- tatC (AB3K78_05110): sec-independent protein translocase protein TatC [K03118]
- yajC (AB3K78_06445): preprotein translocase subunit YajC [K03210]
